# Sphingolipid metabolism - Roseimicrobium sp. ORNL1
KEGG pathway roo00600
Organism: Roseimicrobium sp. ORNL1 (Prokaryotes > Bacteria > Verrucomicrobiota > Roseimicrobium)
Derived from the reference map by orthology, which does not show that the pathway is active here.
Class: Metabolism > Lipid metabolism

[Reactions]
  Sulfatide => Galactosylceramide. Sulfatide + H2O <=> Galactosylceramide + Sulfate (R04856, EC 3.1.6.8). Catalysed by arylsulfatase A: G5S37_07185, G5S37_18495, G5S37_23960, G5S37_19770, G5S37_02980, G5S37_12155.
  Lactosylceramide sulfate => Lactosylceramide. Lactosylceramide sulfate + H2O <=> Lactosylceramide + Sulfate (R12961, EC 3.1.6.8). Catalysed by arylsulfatase A: G5S37_07185, G5S37_18495, G5S37_23960, G5S37_19770, G5S37_02980, G5S37_12155.
  GM4 => Galactosylceramide. Galactosylceramide + N-Acetylneuraminate <=> GM4 + H2O (R04018, EC 3.2.1.18). Catalysed by sialidase-1: G5S37_06950, G5S37_08375, G5S37_08380, G5S37_08400, G5S37_19750, G5S37_19785, G5S37_03850.
  GM3 => Lactosylceramide. Lactosylceramide + N-Acetylneuraminate <=> GM3 + H2O (R03491, EC 3.2.1.18). Catalysed by sialidase-1: G5S37_06950, G5S37_08375, G5S37_08380, G5S37_08400, G5S37_19750, G5S37_19785, G5S37_03850.
